# RNA processing > RNA 3'-end processing > mRNA polyadenylation > Cleavage and Polyadenylation Specificity Factor (CPSF) complex > component Symplekin/Pta1

Organism: Eucalyptus grandis
Source: MapMan bin assignment (PLAZA 5.0)

Genes assigned to this bin (4):
LOC104449207 LOC104433139 Eucgr.F02176 Eucgr.B02805

Identifier: 16.3.1.2.9
Parent bin: RNA processing > RNA 3'-end processing > mRNA polyadenylation > Cleavage and Polyadenylation Specificity Factor (CPSF) complex
